Pathway: beta-Lactam resistance - Microbulbifer sp. THAF38
KEGG pathway mict01501
Organism: Microbulbifer sp. THAF38 (Prokaryotes > Bacteria > other Gammaproteobacteria > Microbulbifer)
Derived from the reference map by orthology, which does not show that the pathway is active here.
Class: Human Diseases > Drug resistance: antimicrobial

## Interactions and regulation (reference wiring, genes placed by orthology)
- Key: -> activation, -| inhibition, => induced expression, =| repressed expression, --- binding, -+- dissociation, ..> indirect effect, -/- lost interaction, ... state change.
- nagZ -| FIU95_10865 [blaI] (indirect effect)
- ampC -| beta-Lactam antibiotics
- beta-Lactam antibiotics -| mrcA; spoVD; ftsI; the complex of acrF group (acrF, bepE1, bepG1, acrB) + mdtA2 group (mdtA2, mdtA3, bepF2, ttgA) + tolC/FIU95_08940 [tolC]
- beta-Lactam antibiotics -> FIU95_05455 [ampG]/FIU95_05460 [ampG] (indirect effect)
- FIU95_05455 [ampG]/FIU95_05460 [ampG] -> nagZ (indirect effect)
- bla1/bla2 -| beta-Lactam antibiotics
- FIU95_00760 [bla2] -| beta-Lactam antibiotics

## Genes
- FIU95_05455: muropeptide transporter [K08218]
- FIU95_05460: muropeptide transporter [K08218]
- nagZ (FIU95_08770): Beta-hexosaminidase [K01207; EC 3.2.1.52]
- ampC (FIU95_15060): Beta-lactamase precursor [K01467; EC 3.5.2.6]
- FIU95_10865: Penicillinase repressor [K02171]
- mdtA2 (FIU95_01780): Multidrug resistance protein MdtA precursor [K03585]
- mdtA3 (FIU95_02750): Multidrug resistance protein MdtA precursor [K03585]
- bepF2 (FIU95_05865): Efflux pump periplasmic linker BepF [K03585]
- ttgA (FIU95_10185): Toluene efflux pump periplasmic linker protein TtgA precursor [K03585]
- acrF (FIU95_01775): Multidrug export protein AcrF [K18138]
- bepE1 (FIU95_02755): Efflux pump membrane transporter BepE [K18138]
- bepG1 (FIU95_05860): Efflux pump membrane transporter BepG [K18138]
- acrB (FIU95_10180): Multidrug efflux pump subunit AcrB [K18138]
- FIU95_08940: Outer membrane efflux protein [K12340]
- tolC (FIU95_18975): Outer membrane protein TolC precursor [K12340]
- mrcA (FIU95_01050): Penicillin-binding protein 1A [K05366; EC 2.4.99.28, 3.4.16.4]
- spoVD (FIU95_16490): Stage V sporulation protein D [K05515; EC 3.4.16.4]
- ftsI (FIU95_15590): Peptidoglycan synthase FtsI precursor [K03587; EC 3.4.16.4]
- FIU95_00760: Metallo-beta-lactamase L1 precursor [K17837; EC 3.5.2.6]
- bla1 (FIU95_09495): Beta-lactamase OXA-10 precursor [K17838; EC 3.5.2.6]
- bla2 (FIU95_09885): Beta-lactamase OXA-10 precursor [K17838; EC 3.5.2.6]
